Thymidylate biosynthesis in Aquisphaera giovannonii OJF2

Genome GCF_008087625.1 (Planctomycetota); 3 of 7 orthologous groups present.

- ThyA, Thymidylate synthase (COG0207; EC 2.1.1.45): OJF2_RS08880 (WP_148593130.1, 277 aa)
  dUMP + (6R)-5,10-methylene-5,6,7,8-tetrahydrofolate = 7,8-dihydrofolate + dTMP
- ThyX, Thymidylate synthase, FAD-dependent (COG1351; EC 2.1.1.148): OJF2_RS25320 (WP_148596270.1, 233 aa)
  dUMP + (6R)-5,10-methylene-5,6,7,8-tetrahydrofolate + NADPH + H(+) = dTMP + (6S)-5,6,7,8-tetrahydrofolate + NADP(+)
- Tmk, Thymidylate kinase (COG0125; EC 2.7.4.9): OJF2_RS07875 (WP_148592798.1, 232 aa)
  dTMP + ATP = dTDP + ADP
Not found in this genome: NrdD (COG1328), Dcd (COG0717), Dut (COG0756), Dut2 (COG4508)
